MapMan bin: Phytohormone action
Species: Actinidia chinensis
Database: MapMan bin assignment (PLAZA 5.0)
Identifier: 11
Child terms with annotated genes: Phytohormone action > abscisic acid (65); Phytohormone action > signalling peptides (163); Phytohormone action > auxin (138); Phytohormone action > brassinosteroid (57); Phytohormone action > cytokinin (75); Phytohormone action > ethylene (48); Phytohormone action > gibberellin (47); Phytohormone action > jasmonic acid (25); Phytohormone action > salicylic acid (7); Phytohormone action > strigolactone (30)

Phytohormone action > abscisic acid (65):
Actinidia14931, Actinidia03160, Actinidia18898, Actinidia34204, Actinidia00439, Actinidia04594, Actinidia01322, Actinidia24461, Actinidia35127, Actinidia23276, Actinidia29322, Actinidia33904, Actinidia31996, Actinidia08535, Actinidia24520, Actinidia18843, Actinidia29726, Actinidia10150, Actinidia16481, Actinidia16791, Actinidia18191, Actinidia32166, Actinidia37059, Actinidia14811, Actinidia00749,
Actinidia22630, Actinidia08632, Actinidia34002, Actinidia12897, Actinidia22788, Actinidia00972, Actinidia20760, Actinidia37658, Actinidia15883, Actinidia06972, Actinidia09212, Actinidia32791, Actinidia26727, Actinidia19447, Actinidia16389, Actinidia17237, Actinidia28500, Actinidia35484, Actinidia36372, Actinidia35179, Actinidia09599, Actinidia08765, Actinidia06226, Actinidia07280, Actinidia29073,
Actinidia28132, Actinidia13886, Actinidia14710, Actinidia38547, Actinidia12783, Actinidia38739, Actinidia31701, Actinidia03552, Actinidia18170, Actinidia36654, Actinidia39700, Actinidia18519, Actinidia10116, Actinidia36320, Actinidia34332

Phytohormone action > signalling peptides (163):
Actinidia00357, Actinidia00546, Actinidia00551, Actinidia00589, Actinidia01102, Actinidia01380, Actinidia02293, Actinidia02423, Actinidia02936, Actinidia02997, Actinidia03653, Actinidia03672, Actinidia04229, Actinidia04238, Actinidia04395, Actinidia04514, Actinidia04864, Actinidia05645, Actinidia05656, Actinidia06040, Actinidia06052, Actinidia06095, Actinidia07207, Actinidia07323, Actinidia07488,
Actinidia07604, Actinidia08262, Actinidia08348, Actinidia08802, Actinidia09694, Actinidia10187, Actinidia10243, Actinidia10251, Actinidia10252, Actinidia11038, Actinidia11064, Actinidia11114, Actinidia11188, Actinidia11335, Actinidia11460, Actinidia11497, Actinidia11614, Actinidia11865, Actinidia11901, Actinidia11947, Actinidia11965, Actinidia12003, Actinidia12013, Actinidia12058, Actinidia12059,
Actinidia12221, Actinidia12285, Actinidia12585, Actinidia12658, Actinidia12864, Actinidia13262, Actinidia13547, Actinidia13872, Actinidia14258, Actinidia15004, Actinidia15421, Actinidia15604, Actinidia15695, Actinidia15759, Actinidia15991, Actinidia16295, Actinidia16357, Actinidia16413, Actinidia16460, Actinidia16573, Actinidia17484, Actinidia18052, Actinidia18056, Actinidia18058, Actinidia18059,
Actinidia18060, Actinidia18061, Actinidia18063, Actinidia18066, Actinidia18091, Actinidia18332, Actinidia19270, Actinidia19272, Actinidia19298, Actinidia19344, Actinidia19598, Actinidia19599, Actinidia20309, Actinidia20310, Actinidia20311, Actinidia20480, Actinidia20801, Actinidia20983, Actinidia21771, Actinidia21918, Actinidia21995, Actinidia22022, Actinidia22494, Actinidia22642, Actinidia22664,
Actinidia22683, Actinidia23027, Actinidia23176, Actinidia23250, Actinidia23291, Actinidia23296, Actinidia24179, Actinidia24836, Actinidia24837, Actinidia25005, Actinidia25551, Actinidia25688, Actinidia25860, Actinidia26044, Actinidia26048, Actinidia26128, Actinidia26838, Actinidia26893, Actinidia28000, Actinidia28242, Actinidia28428, Actinidia28810, Actinidia28855, Actinidia29221, Actinidia29452,
Actinidia30086, Actinidia30355, Actinidia30373, Actinidia30474, Actinidia31681, Actinidia32360, Actinidia33084, Actinidia33168, Actinidia33351, Actinidia33551, Actinidia34385, Actinidia34539, Actinidia35360, Actinidia35448, Actinidia35477, Actinidia35563, Actinidia35945, Actinidia35947, Actinidia36251, Actinidia36253, Actinidia36286, Actinidia36399, Actinidia36406, Actinidia36825, Actinidia37064,
Actinidia37099, Actinidia37575, Actinidia38086, Actinidia38098, Actinidia38148, Actinidia38455, Actinidia39097, Actinidia39314, Actinidia39413, Actinidia39467, Actinidia40121, Actinidia40281, Actinidia40370

Phytohormone action > auxin (138):
Actinidia14973, Actinidia13635, Actinidia31218, Actinidia17961, Actinidia18731, Actinidia05502, Actinidia23570, Actinidia24284, Actinidia19982, Actinidia15531, Actinidia13309, Actinidia05570, Actinidia21076, Actinidia29006, Actinidia01579, Actinidia05470, Actinidia40093, Actinidia05468, Actinidia30110, Actinidia08954, Actinidia21718, Actinidia21245, Actinidia23698, Actinidia14634, Actinidia21506,
Actinidia21155, Actinidia22862, Actinidia09503, Actinidia15175, Actinidia39135, Actinidia30123, Actinidia33111, Actinidia19348, Actinidia06075, Actinidia31638, Actinidia19796, Actinidia21154, Actinidia06082, Actinidia15161, Actinidia21692, Actinidia21964, Actinidia06810, Actinidia25333, Actinidia10261, Actinidia20399, Actinidia31877, Actinidia03817, Actinidia05161, Actinidia40450, Actinidia08448,
Actinidia32102, Actinidia12114, Actinidia27154, Actinidia09515, Actinidia01791, Actinidia30709, Actinidia37877, Actinidia35172, Actinidia09007, Actinidia15080, Actinidia36240, Actinidia09433, Actinidia28582, Actinidia19603, Actinidia32716, Actinidia12008, Actinidia30246, Actinidia35929, Actinidia00695, Actinidia04489, Actinidia40094, Actinidia02481, Actinidia04127, Actinidia28134, Actinidia04374,
Actinidia39840, Actinidia18083, Actinidia10675, Actinidia14760, Actinidia38728, Actinidia35694, Actinidia19260, Actinidia08996, Actinidia30602, Actinidia13229, Actinidia36357, Actinidia24852, Actinidia37552, Actinidia13277, Actinidia04128, Actinidia32120, Actinidia15760, Actinidia39151, Actinidia03830, Actinidia28146, Actinidia22007, Actinidia28133, Actinidia09419, Actinidia08829, Actinidia14923,
Actinidia29312, Actinidia10361, Actinidia26378, Actinidia28749, Actinidia24934, Actinidia01744, Actinidia27976, Actinidia39633, Actinidia12622, Actinidia20366, Actinidia15704, Actinidia04664, Actinidia16685, Actinidia09746, Actinidia01789, Actinidia22129, Actinidia32669, Actinidia09942, Actinidia38522, Actinidia35541, Actinidia24935, Actinidia04146, Actinidia02830, Actinidia14947, Actinidia15918,
Actinidia36384, Actinidia15824, Actinidia11476, Actinidia36666, Actinidia15823, Actinidia09091, Actinidia28137, Actinidia13219, Actinidia36547, Actinidia16450, Actinidia10058, Actinidia22338, Actinidia25092

Phytohormone action > brassinosteroid (57):
- Actinidia30342
- Actinidia14117
- Actinidia28068
- Actinidia19179
- Actinidia35654
- Actinidia10962
- Actinidia09027
- Actinidia16766
- Actinidia21751
- Actinidia33170
- Actinidia39516
- Actinidia12593
- Actinidia01378
- Actinidia05338
- Actinidia35609
- Actinidia10284
- Actinidia12567
- Actinidia23268
- Actinidia07283
- Actinidia13932
- Actinidia29783
- Actinidia16150
- Actinidia40444
- Actinidia05805
- Actinidia00708
- Actinidia26535
- Actinidia24257
- Actinidia13397
- Actinidia33519
- Actinidia14556
- Actinidia18794
- Actinidia21605
- Actinidia39526
- Actinidia20917
- Actinidia38972
- Actinidia08553
- Actinidia29567
- Actinidia18073
- Actinidia03589
- Actinidia01126
- Actinidia33929
- Actinidia37057
- Actinidia22620
- Actinidia02011
- Actinidia15486
- Actinidia29837
- Actinidia26266
- Actinidia24290
- Actinidia39115
- Actinidia38021
- Actinidia11162
- Actinidia35485
- Actinidia26412
- Actinidia11783
- Actinidia37968
- Actinidia17601
- Actinidia27384

Phytohormone action > cytokinin (75):
Actinidia00501 Actinidia00719 Actinidia01228 Actinidia01253 Actinidia02624 Actinidia03898 Actinidia04007 Actinidia04275 Actinidia05735 Actinidia07148 Actinidia08063 Actinidia08798 Actinidia09150 Actinidia09268 Actinidia09642 Actinidia10161 Actinidia12399 Actinidia12436 Actinidia12831 Actinidia14116 Actinidia14733 Actinidia14899 Actinidia14988 Actinidia14996 Actinidia15130
Actinidia15365 Actinidia15984 Actinidia16603 Actinidia16660 Actinidia16975 Actinidia17231 Actinidia17322 Actinidia18168 Actinidia18654 Actinidia19400 Actinidia19436 Actinidia20117 Actinidia21329 Actinidia21405 Actinidia21425 Actinidia21441 Actinidia21715 Actinidia22512 Actinidia23095 Actinidia23163 Actinidia23447 Actinidia24112 Actinidia24569 Actinidia25692 Actinidia26341
Actinidia27573 Actinidia28596 Actinidia29294 Actinidia29782 Actinidia29905 Actinidia30287 Actinidia30325 Actinidia30637 Actinidia30898 Actinidia32052 Actinidia32097 Actinidia32313 Actinidia34040 Actinidia36620 Actinidia37692 Actinidia37882 Actinidia37967 Actinidia38344 Actinidia38437 Actinidia38447 Actinidia38687 Actinidia39352 Actinidia40193 Actinidia40207 Actinidia40342

Phytohormone action > ethylene (48):
Actinidia29084 Actinidia10403 Actinidia40478 Actinidia19591 Actinidia02332 Actinidia09749 Actinidia30310 Actinidia26807 Actinidia20157 Actinidia09107 Actinidia31342 Actinidia32970 Actinidia29486 Actinidia01189 Actinidia23874 Actinidia10066 Actinidia22346 Actinidia30366 Actinidia21432 Actinidia38015 Actinidia26390 Actinidia19664 Actinidia39732 Actinidia06324 Actinidia28348
Actinidia25098 Actinidia38658 Actinidia40067 Actinidia11561 Actinidia34468 Actinidia22477 Actinidia07423 Actinidia39883 Actinidia25388 Actinidia39262 Actinidia11873 Actinidia14035 Actinidia21283 Actinidia21979 Actinidia26880 Actinidia06780 Actinidia11333 Actinidia25270 Actinidia11956 Actinidia15218 Actinidia13733 Actinidia18308 Actinidia22476

Phytohormone action > gibberellin (47):
Actinidia38039, Actinidia20314, Actinidia32472, Actinidia12843, Actinidia08823, Actinidia31310, Actinidia05807, Actinidia28372, Actinidia23147, Actinidia23824, Actinidia01714, Actinidia09390, Actinidia35173, Actinidia16012, Actinidia18847, Actinidia08268, Actinidia14246, Actinidia23148, Actinidia11639, Actinidia16712, Actinidia31645, Actinidia13279, Actinidia29853, Actinidia39572, Actinidia09785,
Actinidia04588, Actinidia26418, Actinidia34512, Actinidia16644, Actinidia15818, Actinidia35732, Actinidia25055, Actinidia09573, Actinidia31574, Actinidia07875, Actinidia36651, Actinidia28816, Actinidia18479, Actinidia24300, Actinidia05881, Actinidia38086, Actinidia25866, Actinidia07444, Actinidia13539, Actinidia27650, Actinidia19811, Actinidia20971

Phytohormone action > jasmonic acid (25):
- Actinidia05444
- Actinidia25766
- Actinidia05919
- Actinidia33422
- Actinidia15483
- Actinidia16622
- Actinidia08421
- Actinidia15286
- Actinidia13918
- Actinidia20203
- Actinidia29942
- Actinidia12644
- Actinidia36199
- Actinidia29925
- Actinidia00933
- Actinidia16290
- Actinidia12144
- Actinidia15354
- Actinidia14405
- Actinidia13504
- Actinidia18123
- Actinidia26023
- Actinidia30242
- Actinidia32203
- Actinidia33945

Phytohormone action > salicylic acid (7):
- Actinidia18851
- Actinidia19057
- Actinidia22374
- Actinidia27278
- Actinidia28971
- Actinidia29909
- Actinidia38454

Phytohormone action > strigolactone (30):
Actinidia09405 Actinidia10955 Actinidia40272 Actinidia22779 Actinidia13335 Actinidia17332 Actinidia34455 Actinidia24023 Actinidia17294 Actinidia32051 Actinidia33921 Actinidia10196 Actinidia24930 Actinidia02496 Actinidia03842 Actinidia22834 Actinidia11157 Actinidia31742 Actinidia03561 Actinidia07551 Actinidia09097 Actinidia38649 Actinidia03896 Actinidia04005 Actinidia20340
Actinidia23886 Actinidia22692 Actinidia14723 Actinidia30277 Actinidia04113
